Hexose metabolism in Thalassotalea mangrovi

Class: Carbohydrate metabolism. Proteins placed by automatic annotation (unreviewed entries).

Member: aldose 1-epimerase (EC 5.1.3.3). Genes: E8M12_16135 (A0A4U1B167), E8M12_13745 (A0A4V5NTZ5)
  alpha-D-glucose = beta-D-glucose [RHEA:10264]
